Glyoxylate cycle in Photobacterium gaetbulicola Gung47

Class: Carbohydrate metabolism. Proteins placed by automatic annotation (unreviewed entries).

Sub-pathway: (S)-malate from isocitrate
Step 2 of 2: malate synthase (EC 2.3.3.9). Genes: H744_2c3086 (A0A0C5WTN3)
  glyoxylate + acetyl-CoA + H2O = (S)-malate + CoA + H(+) [RHEA:18181]
